Organism: Musa acuminata
Source: MapMan bin assignment (PLAZA 5.0)

Genes assigned to this bin (230):
Ma00_g00430 Ma01_g02050 Ma01_g02440 Ma01_g03870 Ma01_g08760 Ma01_g09830 Ma01_g11200 Ma01_g11310 Ma01_g15430 Ma01_g18310 Ma01_g21050 Ma01_g21780 Ma02_g01320 Ma02_g06060 Ma02_g06860 Ma02_g07070 Ma02_g07530 Ma02_g09110 Ma02_g09850 Ma02_g10060 Ma02_g10340 Ma02_g10790 Ma02_g11830 Ma02_g14790 Ma02_g15270
Ma02_g16380 Ma02_g18210 Ma02_g18470 Ma02_g20300 Ma02_g20990 Ma02_g23550 Ma02_g23600 Ma03_g01980 Ma03_g03670 Ma03_g04120 Ma03_g07710 Ma03_g08590 Ma03_g10770 Ma03_g11590 Ma03_g13810 Ma03_g14330 Ma03_g14420 Ma03_g15090 Ma03_g16960 Ma03_g19630 Ma03_g20290 Ma03_g21030 Ma03_g21980 Ma03_g26610 Ma03_g28740
Ma03_g31160 Ma04_g01460 Ma04_g03420 Ma04_g03460 Ma04_g04330 Ma04_g04630 Ma04_g05280 Ma04_g05590 Ma04_g05760 Ma04_g06340 Ma04_g06770 Ma04_g07180 Ma04_g10880 Ma04_g11490 Ma04_g11780 Ma04_g12160 Ma04_g13770 Ma04_g14020 Ma04_g16640 Ma04_g20080 Ma04_g20230 Ma04_g20480 Ma04_g21880 Ma04_g22910 Ma04_g23100
Ma04_g24090 Ma04_g29420 Ma04_g33490 Ma04_g33570 Ma04_g33810 Ma04_g34780 Ma04_g36900 Ma04_g38040 Ma04_g39270 Ma05_g01050 Ma05_g01090 Ma05_g01620 Ma05_g04920 Ma05_g06220 Ma05_g06800 Ma05_g08420 Ma05_g09700 Ma05_g09730 Ma05_g11540 Ma05_g13300 Ma05_g13490 Ma05_g15210 Ma05_g15350 Ma05_g23320 Ma05_g23380
Ma05_g24550 Ma05_g24820 Ma05_g25200 Ma05_g25510 Ma05_g27250 Ma05_g28580 Ma05_g30910 Ma05_g31530 Ma05_g31550 Ma06_g01680 Ma06_g03140 Ma06_g03690 Ma06_g04170 Ma06_g05070 Ma06_g05210 Ma06_g12820 Ma06_g16910 Ma06_g19370 Ma06_g20160 Ma06_g20360 Ma06_g20370 Ma06_g25290 Ma06_g25680 Ma06_g26490 Ma06_g28760
Ma06_g31690 Ma06_g34640 Ma06_g34860 Ma06_g35330 Ma06_g36230 Ma06_g36260 Ma06_g36790 Ma07_g01240 Ma07_g04690 Ma07_g06320 Ma07_g07120 Ma07_g08990 Ma07_g11720 Ma07_g13410 Ma07_g14710 Ma07_g14780 Ma07_g19940 Ma07_g21080 Ma07_g21790 Ma07_g24190 Ma07_g25610 Ma07_g27480 Ma08_g02330 Ma08_g02430 Ma08_g08870
Ma08_g09860 Ma08_g10640 Ma08_g10860 Ma08_g12670 Ma08_g12890 Ma08_g15160 Ma08_g17180 Ma08_g17810 Ma08_g21520 Ma08_g23440 Ma08_g25180 Ma08_g26420 Ma08_g29870 Ma08_g30790 Ma08_g31970 Ma09_g00330 Ma09_g03190 Ma09_g03200 Ma09_g06480 Ma09_g09030 Ma09_g12220 Ma09_g15380 Ma09_g18950 Ma09_g19190 Ma09_g19660
Ma09_g19730 Ma09_g21900 Ma09_g22870 Ma09_g23320 Ma09_g24010 Ma09_g24330 Ma09_g25160 Ma09_g27170 Ma09_g30530 Ma10_g00340 Ma10_g01180 Ma10_g02320 Ma10_g02440 Ma10_g06120 Ma10_g07340 Ma10_g07810 Ma10_g08270 Ma10_g09520 Ma10_g11760 Ma10_g13650 Ma10_g13660 Ma10_g15250 Ma10_g16010 Ma10_g17720 Ma10_g17800
Ma10_g17910 Ma10_g20890 Ma10_g21200 Ma10_g22530 Ma10_g29870 Ma10_g30350 Ma10_g30810 Ma10_g31390 Ma11_g00720 Ma11_g01420 Ma11_g02050 Ma11_g02060 Ma11_g02120 Ma11_g02150 Ma11_g05450 Ma11_g07150 Ma11_g09040 Ma11_g10380 Ma11_g11560 Ma11_g11910 Ma11_g12190 Ma11_g15120 Ma11_g15430 Ma11_g16710 Ma11_g17420
Ma11_g19400 Ma11_g19410 Ma11_g20280 Ma11_g22280 Ma11_g22810

MapMan bin: RNA biosynthesis > transcriptional regulation > transcription factor (C2H2-ZF)
Identifier: 15.5.15
Parent bin: RNA biosynthesis > transcriptional regulation
